Nitrate reduction (denitrification) in Falsiruegeria litorea R37

Class: Nitrogen metabolism. Proteins placed by automatic annotation (unreviewed entries).

Sub-pathway: dinitrogen from nitrate
Step 2 of 4: nitrite reductase (NO-forming) (EC 1.7.2.1). Genes: nirK (TRL7639_03196, A0A1Y5TBA6)
  nitric oxide + Fe(III)-[cytochrome c] + H2O = Fe(II)-[cytochrome c] + nitrite + 2 H(+) [RHEA:15233]
